Guanine degradation in Dactylellina haptotyla CBS 200.50

Class: Purine metabolism. Proteins placed by automatic annotation (unreviewed entries).

Sub-pathway: xanthine from guanine
Step 1 of 1: guanine deaminase (EC 3.5.4.3). Genes: H072_9434 (S8A1W8)
  guanine + H2O + H(+) = xanthine + NH4(+) [RHEA:14665]
